Organism: Setaria viridis
Source: MapMan bin assignment (PLAZA 5.0)

Genes assigned to this bin (2):
- LOC117839166 (uncharacterized LOC117839166)
- LOC117840771 (uncharacterized LOC117840771)

MapMan bin: Protein homeostasis > protein quality control > cytosolic  Hsp70 chaperone system > nucleotide exchange factor (FES1)
Identifier: 19.1.5.3
Parent bin: Protein homeostasis > protein quality control > cytosolic  Hsp70 chaperone system
